Pathway: C5-Branched dibasic acid metabolism - Bombilactobacillus thymidiniphilus
KEGG pathway bog00660
Organism: Bombilactobacillus thymidiniphilus (Prokaryotes > Bacteria > Bacilli > Bombilactobacillus)
Derived from the reference map by orthology, which does not show that the pathway is active here.
Class: Metabolism > Carbohydrate metabolism

Reactions:
Pyruvate => (S)-2-Acetolactate. (S)-2-Acetolactate + CO2 <=> 2 Pyruvate (R00226, EC 2.2.1.6). Catalysed by acetolactate synthase I/II/III large subunit: alsS (MOO47_05250).
(S)-2-Acetolactate => (R)-Acetoin. (S)-2-Acetolactate <=> (R)-Acetoin + CO2 (R02948, EC 4.1.1.5). Catalysed by acetolactate decarboxylase: budA (MOO47_05255).
